Pathway: Non-homologous end-joining - Phaseolus vulgaris (common bean)
KEGG pathway pvu03450
Organism: Phaseolus vulgaris (common bean) (Eukaryotes > Plants > Eudicots > Pea family)
Derived from the reference map by orthology, which does not show that the pathway is active here.
Class: Genetic Information Processing > Replication and repair

Nonhomologous end joining (NHEJ) eliminates DNA double-strand breaks (DSBs) by direct ligation. NHEJ involves binding of the KU heterodimer to double-stranded DNA ends, recruitment of DNA-PKcs (MRX complex in yeast), processing of ends, and recruitment of the DNA ligase IV (LIG4)-XRCC4 complex, which brings about ligation. A recent study shows that bacteria accomplish NHEJ using just two proteins (Ku and DNA ligase), whereas eukaryotes require many factors. NHEJ repairs DSBs at all stages of the cell cycle, bringing about the ligation of two DNA DSBs without the need for sequence homology, and so is error-prone.

Genes:
  KU70 (137828772): ATP-dependent DNA helicase 2 subunit KU70 [K10884]
  KU80 (137811812): ATP-dependent DNA helicase 2 subunit KU80 [K10885]
  POL{LAMBDA} (137837265): DNA polymerase lambda isoform X1 [K03512; EC 2.7.7.7, 4.2.99.-]
  ATLIG4 (137821133): DNA ligase 4 [K10777; EC 6.5.1.1]
  137828552: DNA repair protein XRCC4-like [K10886]
  RAD50 (137815309): DNA repair protein RAD50 [K10866; EC 3.6.-.-]
  MRE11 (137835367): double-strand break repair protein MRE11 [K10865]
  137830130: flap endonuclease 1 [K04799; EC 3.1.-.-]
